L-leucine biosynthesis in Helicobacter cetorum MIT 99-5656

Class: Amino-acid biosynthesis. Proteins placed by automatic annotation (unreviewed entries).

Sub-pathway: L-leucine from 3-methyl-2-oxobutanoate
Step 4 of 4: branched-chain-amino-acid transaminase (EC 2.6.1.42). Genes: HCD_04675 (I0ESM2)
  L-isoleucine + 2-oxoglutarate = (S)-3-methyl-2-oxopentanoate + L-glutamate [RHEA:24801]
  L-leucine + 2-oxoglutarate = 4-methyl-2-oxopentanoate + L-glutamate [RHEA:18321]
  L-valine + 2-oxoglutarate = 3-methyl-2-oxobutanoate + L-glutamate [RHEA:24813]
